IMP biosynthesis via salvage pathway in Acinetobacter baylyi ADP1

Class: Purine metabolism. Proteins placed by automatic annotation (unreviewed entries).

Sub-pathway: IMP from hypoxanthine
Step 1 of 1: hypoxanthine phosphoribosyltransferase (EC 2.4.2.8). Genes: hpt (ACIAD3669, Q6F6M0)
  IMP + diphosphate = hypoxanthine + 5-phospho-alpha-D-ribose 1-diphosphate [RHEA:17973]
  GMP + diphosphate = guanine + 5-phospho-alpha-D-ribose 1-diphosphate [RHEA:25424]
